Complement component C9 (C9, UniProt Q3MHN2)

Organism: Bos taurus

Reactions it takes part in
Complement component C9 + [Complement component C8 :C5,C6,C7 convertase] => MAC (Membrane Attack Complex)

Regulation
Complement component C9 activates (+) Complement C5b
[Complement C5b:Complement component C6:Complement component C7:Complement component C8 ] activates (+) [Complement C5b:Complement component C6:Complement component C7:Complement component C8 :Complement component C9]
Complement component C9 activates (+) [Complement C5b:Complement component C6:Complement component C7:Complement component C8 :Complement component C9]

Function
Constituent of the membrane attack complex (MAC) that plays a key role in the innate and adaptive immune response by forming pores in the plasma membrane of target cells. C9 is the pore-forming subunit of the MAC.